XMP biosynthesis via de novo pathway in Halostagnicola kamekurae

Class: Purine metabolism. Proteins placed by automatic annotation (unreviewed entries).

Sub-pathway: XMP from IMP
Step 1 of 1: IMP dehydrogenase (EC 1.1.1.205). Genes: guaB (SAMN04488556_1298, A0A1I6QIQ1)
  IMP + NAD(+) + H2O = XMP + NADH + H(+) [RHEA:11708]
